Kri1
Organism: Mus musculus (translated from human by orthology)
Evidence: text mining, prediction, high-throughput screens or automatic expansion of pathway diagrams; not curated as such by hand
Identifier: F6WIU1

Text-mined or predicted regulation:
- Runx1 regulates transcription of Kri1 [PAZAR, DoRothEA confidence D; PMID 20019798]
- Transcription factors without a cited paper, each regulates transcription of Kri1: Ctcf, E2f1, Egr1, Ets1, Spi1, Tal1 [PAZAR, DoRothEA confidence D]; Myc, Nrf1 [ENCODE-proximal]